Organism: Rubidibacter lacunae KORDI 51-2. Proteins placed by automatic annotation (unreviewed entries).

Sub-pathway: isopentenyl diphosphate from 1-deoxy-D-xylulose 5-phosphate
Step 1 of 6: 1-deoxy-D-xylulose-5-phosphate reductoisomerase (EC 1.1.1.267). Genes: dxr (KR51_00024370, U5DJA9)
  2-C-methyl-D-erythritol 4-phosphate + NADP(+) = 1-deoxy-D-xylulose 5-phosphate + NADPH + H(+) [RHEA:13717]
Step 2 of 6: 2-C-methyl-D-erythritol 4-phosphate cytidylyltransferase (EC 2.7.7.60). Genes: ispD (KR51_00033310, U5DFJ3)
  2-C-methyl-D-erythritol 4-phosphate + CTP + H(+) = 4-CDP-2-C-methyl-D-erythritol + diphosphate [RHEA:13429]
Step 3 of 6: 4-(cytidine 5'-diphospho)-2-C-methyl-D-erythritol kinase (EC 2.7.1.148). Genes: ispE (KR51_00031430, U5DHW9)
  4-CDP-2-C-methyl-D-erythritol + ATP = 4-CDP-2-C-methyl-D-erythritol 2-phosphate + ADP + H(+) [RHEA:18437]
Step 4 of 6: 2-C-methyl-D-erythritol 2,4-cyclodiphosphate synthase (EC 4.6.1.12). Genes: ispF (KR51_00004300, U5DPL6)
  4-CDP-2-C-methyl-D-erythritol 2-phosphate = 2-C-methyl-D-erythritol 2,4-cyclic diphosphate + CMP [RHEA:23864]
Step 5 of 6: (E)-4-hydroxy-3-methylbut-2-enyl-diphosphate synthase (ferredoxin) (EC 1.17.7.1). Genes: ispG (KR51_00035080, U5DK11)
  (2E)-4-hydroxy-3-methylbut-2-enyl diphosphate + 2 oxidized [2Fe-2S]-[ferredoxin] + H2O = 2-C-methyl-D-erythritol 2,4-cyclic diphosphate + 2 reduced [2Fe-2S]-[ferredoxin] + H(+) [RHEA:26119]
Step 6 of 6: 4-hydroxy-3-methylbut-2-enyl diphosphate reductase (EC 1.17.7.4). Genes: ispH (KR51_00003580, U5DQC4)
  dimethylallyl diphosphate + 2 oxidized [2Fe-2S]-[ferredoxin] + H2O = (2E)-4-hydroxy-3-methylbut-2-enyl diphosphate + 2 reduced [2Fe-2S]-[ferredoxin] + 2 H(+) [RHEA:24825]
  isopentenyl diphosphate + 2 oxidized [2Fe-2S]-[ferredoxin] + H2O = (2E)-4-hydroxy-3-methylbut-2-enyl diphosphate + 2 reduced [2Fe-2S]-[ferredoxin] + 2 H(+) [RHEA:24488]

Pathway: isopentenyl diphosphate biosynthesis via DXP pathway (isoprenoid biosynthesis) in Rubidibacter lacunae KORDI 51-2.
